# Pyrimidine metabolism - Typha angustifolia (narrow-leaf cattail)
KEGG pathway tang00240
Organism: Typha angustifolia (narrow-leaf cattail) (Eukaryotes > Plants > Monocots > Cattail family)
Derived from the reference map by orthology, which does not show that the pathway is active here.
Only part of this genome's gene assignments is listed here.
Class: Metabolism > Nucleotide metabolism

Pyrimidine degradation, uracil => beta-alanine, thymine => 3-aminoisobutanoate (module M00046, complete in this genome):
(1) Uracil <=> 5,6-Dihydrouracil. 5,6-Dihydrouracil + NADP+ <=> Uracil + NADPH + H+ (R00978, EC 1.3.1.2). Catalysed by dihydropyrimidine dehydrogenase (NADP+): 140760339.
(2) 5,6-Dihydrouracil <=> 3-Ureidopropionate. 5,6-Dihydrouracil + H2O <=> 3-Ureidopropionate (R02269, EC 3.5.2.2). Catalysed by dihydropyrimidinase: 140776308.
(3) 3-Ureidopropionate => beta-Alanine. 3-Ureidopropionate + H2O <=> beta-Alanine + CO2 + Ammonia (R00905, EC 3.5.1.6). Catalysed by beta-ureidopropionase: 140766143.
(4) New starting compound: Thymine <=> (R)-5,6-Dihydrothymine. (R)-5,6-Dihydrothymine + NADP+ <=> Thymine + NADPH + H+ (R01415, EC 1.3.1.2). Catalysed by dihydropyrimidine dehydrogenase (NADP+): 140760339.
(5) (R)-5,6-Dihydrothymine <=> (R)-3-Ureidoisobutyrate. (R)-5,6-Dihydrothymine + H2O <=> (R)-3-Ureidoisobutyrate (R03055, EC 3.5.2.2). Catalysed by dihydropyrimidinase: 140776308.
(6) (R)-3-Ureidoisobutyrate => (R)-3-Amino-2-methylpropanoate. (R)-3-Ureidoisobutyrate + H2O <=> (R)-3-Amino-2-methylpropanoate + CO2 + Ammonia (R04666, EC 3.5.1.6). Catalysed by beta-ureidopropionase: 140766143.

Pyrimidine deoxyribonucleotide biosynthesis, UDP => dTTP (module M00938, partly present):
(1) UDP => dUDP. dUDP + Thioredoxin disulfide + H2O <=> Thioredoxin + UDP (R02018, EC 1.17.4.1). Catalysed by ribonucleoside-diphosphate reductase subunit M1: 140761522; ribonucleoside-diphosphate reductase subunit M2: 140758343, 140759547.
(2) dUDP <=> dUTP. Reaction R02331.
(3) dUTP => dUMP. dUTP + H2O <=> dUMP + Diphosphate (R02100, EC 3.6.1.23). Catalysed by dUTP diphosphatase: 140763215, 140774388.
(4) dUMP => dTMP. Reaction R02101 or R06613.
(5) dTMP => dTDP. ATP + dTMP <=> ADP + dTDP (R02094, EC 2.7.4.9). Catalysed by dTMP kinase: 140765584.
(6) dTDP <=> dTTP. Reaction R02093.

Further reactions:
* L-Glutamine => Carbamoyl phosphate. 2 ATP + L-Glutamine + HCO3- + H2O <=> 2 ADP + Orthophosphate + L-Glutamate + Carbamoyl phosphate (R00575, EC 6.3.5.5). Catalysed by carbamoyl-phosphate synthase large subunit: 140771235; carbamoyl-phosphate synthase small subunit: 140759978.
* Carbamoyl phosphate => N-Carbamoyl-L-aspartate. Carbamoyl phosphate + L-Aspartate <=> Orthophosphate + N-Carbamoyl-L-aspartate (R01397, EC 2.1.3.2). Catalysed by aspartate carbamoyltransferase catalytic subunit: 140772689.
* N-Carbamoyl-L-aspartate <=> (S)-Dihydroorotate. (S)-Dihydroorotate + H2O <=> N-Carbamoyl-L-aspartate (R01993, EC 3.5.2.3). Catalysed by dihydroorotase: 140764030.
* (S)-Dihydroorotate <=> Orotate. (S)-Dihydroorotate + Quinone <=> Orotate + Hydroquinone (R01868, EC 1.3.5.2). Catalysed by dihydroorotate dehydrogenase: 140776214.
* Orotate + 5-Phospho-alpha-D-ribose 1-diphosphate <=> Orotidine 5'-phosphate. Orotidine 5'-phosphate + Diphosphate <=> Orotate + 5-Phospho-alpha-D-ribose 1-diphosphate (R01870, EC 2.4.2.10). Catalysed by uridine monophosphate synthetase: 140765815.
* Orotidine 5'-phosphate => UMP. Orotidine 5'-phosphate <=> UMP + CO2 (R00965, EC 4.1.1.23). Catalysed by uridine monophosphate synthetase: 140765815.
* UMP <=> UDP. ATP + UMP <=> ADP + UDP (R00158, EC 2.7.4.14, 2.7.4.22). Catalysed by uridylate kinase: 140759099; UMP-CMP kinase: 140760570.
* Uracil <=> Pseudouridine 5'-phosphate. Uracil + D-Ribose 5-phosphate <=> Pseudouridine 5'-phosphate + H2O (R01055, EC 4.2.1.70). Catalysed by pseudouridylate synthase: 140768318.
* Uridine => Uracil. Uridine + H2O <=> Uracil + D-Ribose (R01080, EC 3.2.2.3). Catalysed by uridine nucleosidase: 140768948.
* dUMP => dUDP. ATP + dUMP <=> ADP + dUDP (R02098, EC 2.7.4.9). Catalysed by dTMP kinase: 140765584.
* dUMP => Deoxyuridine. dUMP + H2O <=> Deoxyuridine + Orthophosphate (R02102, EC 3.1.3.89). Catalysed by 5'-deoxynucleotidase: 140767400.
* Deoxyuridine => dUMP. ATP + Deoxyuridine <=> ADP + dUMP (R02099, EC 2.7.1.21). Catalysed by thymidine kinase: 140775112.
* dTMP => Thymidine. dTMP + H2O <=> Thymidine + Orthophosphate (R01569, EC 3.1.3.89). Catalysed by 5'-deoxynucleotidase: 140767400.
* Thymidine => dTMP. ATP + Thymidine <=> ADP + dTMP (R01567, EC 2.7.1.21). Catalysed by thymidine kinase: 140775112.
* CMP <=> CDP. ATP + CMP <=> ADP + CDP (R00512, EC 2.7.4.14). Catalysed by UMP-CMP kinase: 140760570.
* CDP => dCDP. dCDP + Thioredoxin disulfide + H2O <=> Thioredoxin + CDP (R02024, EC 1.17.4.1). Catalysed by ribonucleoside-diphosphate reductase subunit M1: 140761522; ribonucleoside-diphosphate reductase subunit M2: 140758343, 140759547.
* dCTP => dCMP. dCTP + H2O <=> dCMP + Diphosphate (R01668, EC 3.6.1.12). Catalysed by dCTP diphosphatase: 140758348, 140758350.
* dCMP => dUMP. dCMP + H2O <=> dUMP + Ammonia (R01663, EC 3.5.4.12). Catalysed by dCMP deaminase: 140772479.
* dCMP => Deoxycytidine. dCMP + H2O <=> Deoxycytidine + Orthophosphate (R01664, EC 3.1.3.89). Catalysed by 5'-deoxynucleotidase: 140767400.
* dCMP <=> dCDP. ATP + dCMP <=> ADP + dCDP (R01665, EC 2.7.4.14). Catalysed by UMP-CMP kinase: 140760570.
* Deoxycytidine => Deoxyuridine. Deoxycytidine + H2O <=> Deoxyuridine + Ammonia (R02485, EC 3.5.4.5). Catalysed by cytidine deaminase: 140770155.
* Cytidine => Uridine. Cytidine + H2O <=> Uridine + Ammonia (R01878, EC 3.5.4.5). Catalysed by cytidine deaminase: 140770155.

Modules complete in this genome:
* Pyrimidine degradation, uracil => beta-alanine, thymine => 3-aminoisobutanoate (M00046)
